Path2Models BMID000000141841: Dioxin degradation
Organism: Burkholderia thailandensis (strain E264 / ATCC 700388 / DSM 13276 / CIP 106301)
8 reactions and 23 genes.
The model assigns no subsystems; reactions are grouped by the KEGG pathway of their KEGG reaction, so a group may be only a fragment of its pathway. Arrows are two-way because the pipeline did not curate directions.

1. acetaldehyde:NAD+ oxidoreductase (CoA-acetylating), EC 1.2.1.10
   H(+) + NADH(2-) + acetyl-CoA(4-) ⇌ CoA + acetaldehyde + NAD(+)  (intracellular)
   Genes: BTH_RS02970 [BTH_II0569] or MetaCyc_GJMY_3382_MONOMER or MetaCyc_GJMY_3842_MONOMER or MetaCyc_GJMY_4836_MONOMER or MetaCyc_GJMY_4974_MONOMER or MetaCyc_GJMY_5285_MONOMER or MetaCyc_GJMY_5413_MONOMER or MetaCyc_GJMY_5505_MONOMER or MetaCyc_GJMY_186_MONOMER or MetaCyc_GJMY_706_MONOMER or MetaCyc_GJMY_877_MONOMER or MetaCyc_GJMY_2272_MONOMER or MetaCyc_GJMY_3247_MONOMER or MetaCyc_GJMY_3913_MONOMER
   KEGG R00228

2. 4-hydroxy-2-oxopentanoate pyruvate-lyase (acetaldehyde-forming), EC 4.1.3.39
   pyruvate + acetaldehyde ⇌ 4-hydroxy-2-oxopentanoate  (intracellular)
   Genes: dmpG [BTH_II0570] or MetaCyc_GJMY_3914_MONOMER
   KEGG R00750

3. R02601, EC 4.2.1.-, 4.2.1.80
   H2O + 2-Hydroxy-2,4-pentadienoate ⇌ 4-hydroxy-2-oxopentanoate  (intracellular)
   Genes: MetaCyc_GJMY_5073_MONOMER
   KEGG R02601

4. biphenyl,NADH2:oxygen oxidoreductase (2,3-hydroxylating), EC 1.14.12.18
   H(+) + NADH(2-) + biphenyl + dioxygen ⇌ (1S,2R)-3-phenylcyclohexa-3,5-diene-1,2-diol + NAD(+)  (intracellular)
   Genes: andAb [BTH_II0490] or andAa [BTH_II0491] or BTH_RS07630 [BTH_II1491] or BTH_RS07690 [BTH_II1503]
   KEGG R05263

5. biphenyl,NADH:oxygen oxidoreductase (2,3-hydroxylating), EC 1.14.12.18
   H(+) + biphenyl + dioxygen + NADPH ⇌ (1S,2R)-3-phenylcyclohexa-3,5-diene-1,2-diol + NADP(+)  (intracellular)
   Genes: andAb [BTH_II0490] or andAa [BTH_II0491] or BTH_RS07630 [BTH_II1491] or BTH_RS07690 [BTH_II1503]
   KEGG R05264

6. R05262, EC 1.14.12.18
   H(+) + dioxygen + NADPH + 4-chlorobiphenyl ⇌ NADP(+) + (1S,2R)-3-(4-chlorophenyl)cyclohexa-3,5-diene-1,2-diol  (intracellular)
   Genes: andAb [BTH_II0490] or andAa [BTH_II0491] or BTH_RS07630 [BTH_II1491] or BTH_RS07690 [BTH_II1503]
   KEGG R05262

7. biphenyl,NADH:oxygen oxidoreductase (2,3-hydroxylating), EC 1.14.12.18
   H(+) + NADH(2-) + dioxygen + 4-chlorobiphenyl ⇌ (1S,2R)-3-(4-chlorophenyl)cyclohexa-3,5-diene-1,2-diol + NAD(+)  (intracellular)
   Genes: andAb [BTH_II0490] or andAa [BTH_II0491] or BTH_RS07630 [BTH_II1491] or BTH_RS07690 [BTH_II1503]
   KEGG R05261

8. R03966, EC 5.3.2.-, 5.3.2.6
   (3E)-2-oxohex-3-enedioate ⇌ (3E)-2-oxohex-3-enedioate  (intracellular)
   Genes: BTH_RS03060 [BTH_II0588] or BTH_RS10815 [BTH_II2114]
   KEGG R03966